Organism: Quercus lobata
Source: ValleyoakCyc enzyme list, placed on PMN pathways by enzyme name (computationally predicted pathway/genome database)

Reaction steps:
1. H+ + trans-cinnamate + dioxygen + NADPH => H2O + NADP+ + 2-coumarate (EC 1.14.13.14)
   no enzyme is linked to this step in the database
2. UDP-α-D-glucose + 2-coumarate => H+ + trans-β-D-glucosyl-2-hydroxycinnamate + UDP (EC 2.4.1.114)
   enzyme: o-coumarate glucosyltransferase, encoded by QL05P083127, QL07P043902, QL11P034543, QL11P034584, QL11P034650, QL11P034701, QL11P034750, QL11P035453, QL11P035499, QL11P035511, QL11P035528, QL11P035554, QL11P035599, QL11P035629, QL12P025531
3. trans-β-D-glucosyl-2-hydroxycinnamate => cis-β-D-glucosyl-2-hydroxycinnamate (EC 5.2.1)
   no enzyme is linked to this step in the database
4. cis-β-D-glucosyl-2-hydroxycinnamate + H2O => coumarinate + D-glucopyranose (EC 3.2.1.21)
   no enzyme is linked to this step in the database
5. H+ + coumarinate => coumarin + H2O (spontaneous)

Genes (15): QL05P083127, QL07P043902, QL11P034543, QL11P034584, QL11P034650, QL11P034701, QL11P034750, QL11P035453, QL11P035499, QL11P035511, QL11P035528, QL11P035554, QL11P035599, QL11P035629, QL12P025531

The pathway described above is: coumarin biosynthesis (via 2-coumarate)

Identifier: PWY-5176
Pathway class: Coumarins Biosynthesis
Linked pathways: trans-cinnamate -> phenylpropanoid biosynthesis, initial reactions
Evidence in the reference record: experimental
References: PMID 15579073, 16472213, 15579072, 4153528, 13917373, 16661155, 14458750, 13753452, 5921806, 16656000, 5836500, 16662108, 13673026

Summary (from the reference record of this pathway):
ARACYC The presence of this pathway in Arabidopsis has been inferred based on the observation of o- and p-coumarate in Arabidopsis metabolite profilies (Sumner, personal communication). METACYC General background: A widespread group of phenolics in plants termed coumarins constitute lactones of phenylpropanoids with a 2H-benzopyran-2-one nucleus. At least 1000 natural occurring coumarins, among them about 300 simple coumarins have been found in many families of higher plants with an especially high number of structural variations encountered in the Apiaceae. The biosynthesis of the simplest member described in this pathway, i.e. coumarin represents both the specific compound and serves as an eponym of the entire compound class. Coumarin belongs to the most common coumarins in plants. The numerous pharmacological and physiological effects of coumarin and its more complex derivatives such as the furanocoumarins and prenylated coumarins have drawn significant interest of researchers across different scientific areas. Coumarins are known to exhibit anti-inflammatory as well as antioxidant activities and often serve as model compounds for synthetic drugs [PMID 15579073] [PMID 16472213]. Moreover, extensive research into their pharmacological and therapeutic properties for many years has resulted in the acknowledgment of their therapeutic role in the treatment of cancer [PMID 15579072]. About the pathway: In contrast to most of the coumarins, which are biosynthesized through 4-coumaric acid and umbelliferone, the formation of coumarin occurs via 2-coumaric acid [PMID 4153528]. In general phenylalanine and trans-cinnamic acid are considered the precursor for the coumarin biosynthesis but Stoker [PMID 13917373] also reported the formation of coumarin from cis-cinnamic acid. Although free coumarin is found in small amounts in plants their β-glucoside(s) is the predominant accumulating compound. The corresponding glucosyltransferase has been partially purified from and characterized in Melilotus alba [PMID 16661155]. Interestingly, the formed trans-2-coumarate β-D-glucoside was not accepted as substrate for the subsequent β-glucosidase reaction. The enzyme only catalyzed the cis-isomer, i.e. coumarinic acid β-D-glucoside (also referred to as bound coumarin - [PMID 14458750]) forming coumarinate [PMID 13753452]. The way the isomerization occurs is not entirely resolved. While there is strong evidence that the trans-cis isomerization occurs spontaneously by means of UV-light [PMID 5921806] [PMID 16656000] the existence of a light-induced isomerase enzyme system has not been ruled out. Stoker [PMID 5836500] presented evidence for the involvement of an isomerase system in this process and found that plants kept in daylight or in the dark did not significantly differ with regard to the amount of coumarin. The last step of the pathway is the spontaneous lactonization of coumarinate forming coumarin. The typical 'hay' smell of coumarin is only found when plants are wounded. It has been established that the glucosylated coumarins accumulate in the vacuole while the β-glucosidase is located to the extraplasmatic space [PMID 16662108]. Hence, the physical contact of the enzyme and its substrate (coumarin glucosides) only occurs after the breakup of the cell and its organelles. Coumarin itself is not a dead end product but is rather readily further metabolized [PMID 13673026].
